# Biosynthesis of various alkaloids - Sphingobium amiense
KEGG pathway sami00996
Organism: Sphingobium amiense (Prokaryotes > Bacteria > Alphaproteobacteria > Sphingobium)
The steps and any description are KEGG's general ones. This genome's genes are matched to them by orthology.
Class: Metabolism > Biosynthesis of other secondary metabolites

[Reactions]
  Feruloyl-CoA => 4-Hydroxy-3-methoxyphenyl-beta-hydroxypropanoyl-CoA. Feruloyl-CoA + H2O <=> 4-Hydroxy-3-methoxyphenyl-beta-hydroxypropanoyl-CoA (R05772, EC 4.1.2.61). Catalysed by feruloyl-CoA hydratase/lyase: SAMIE_1030330.
  4-Hydroxy-3-methoxyphenyl-beta-hydroxypropanoyl-CoA <=> 4-Hydroxy-3-methoxy-benzaldehyde + Acetyl-CoA (R05773, EC 4.1.2.61). Catalysed by feruloyl-CoA hydratase/lyase: SAMIE_1030330.
